One subsystem of EMBL GEMs Thermodesulfatator atlanticus DSM 21156, a genome-scale metabolic model of Thermodesulfatator atlanticus DSM 21156: 54 reactions and 22 genes.
The model file names no subsystems; reactions are grouped by the subsystem or pathway that their identifiers have in BiGG, VMH, KEGG or MetaCyc, so a group may be only a fragment of its pathway.

reaction | equation | compartment | EC | gene rule | PMID
3-deoxy -D-manno-octulosonic -acid 8-phosphate synthase | D-Arabinose 5-phosphate + H2O + Phosphoenolpyruvate -> 3-Deoxy-D-manno-octulosonate 8-phosphate + Phosphate | cytosol | 2.5.1.55 | WP_022852768.1 | -
3-deoxy-manno-octulosonate-8-phosphatase | H2O + 3-Deoxy-D-manno-octulosonate 8-phosphate -> 3-Deoxy-D-manno-2-octulosonate + Phosphate | cytosol | 3.1.3.45 | WP_051132471.1 | -
3-deoxy-manno-octulosonate cytidylyltransferase | CTP + 3-Deoxy-D-manno-2-octulosonate -> CMP-3-deoxy-D-manno-octulosonate + Diphosphate | cytosol | 2.7.7.38 | WP_022853190.1 | -
3-deoxy-D-manno-octulosonic acid transferase | CMP-3-deoxy-D-manno-octulosonate + 2,3,2'3'-Tetrakis(beta-hydroxymyristoyl)-D-glucosaminyl-1,6-beta-D-glucosamine 1,4'-bisphosphate -> CMP + H+ + KDO-lipid IV(A) | cytosol | 2.4.99.12 | WP_022852391.1 or WP_022853356.1 | -
3-deoxy-D-manno-octulosonic acid transferase | CMP-3-deoxy-D-manno-octulosonate + KDO-lipid IV(A) -> CMP + H+ + KDO(2)-lipid IV(A) | cytosol | 2.4.99.13 | WP_022852391.1 or WP_022853356.1 | -
Endotoxin Synthesis (lauroyl transferase) | Dodecanoyl-ACP (n-C12:0ACP) + KDO(2)-lipid IV(A) -> Acyl carrier protein + KDO(2)-lipid IV(A) with laurate | cytosol | 2.3.1.241 | - | -
UDP-N-acetylglucosamine acyltransferase | (R)-3-Hydroxytetradecanoyl-[acyl-carrier protein] + UDP-N-acetyl-D-glucosamine <-> Acyl carrier protein + UDP-3-O-(3-hydroxytetradecanoyl)-N-acetylglucosamine | cytosol | 2.3.1.129 | WP_022853268.1 or (WP_022853268.1 and WP_028845861.1) | -
UDP-2-N-acetylglucose-2,3-diamine acyltransferase | (R)-3-Hydroxytetradecanoyl-[acyl-carrier protein] + UDP-2-N-acetylglucose-2,3-diamine <-> Acyl carrier protein + H+ + UDP-3-N-(3-hydroxytetradecanoyl)-2-N-acetylglucosediamine | cytosol | - | WP_022853268.1 | -
UDP-3-N-2-N-acetylglucosediamine deacetylase | H2O + UDP-3-N-(3-hydroxytetradecanoyl)-2-N-acetylglucosediamine -> Acetate + UDP-3-N-(3-hydroxytetradecanoyl)-glucose-2,3-diamine | cytosol | - | - | -
UDP-3-N-(3-hydroxymyristoyl)glucosediamine 2-N-acyltransferase | (R)-3-Hydroxytetradecanoyl-[acyl-carrier protein] + UDP-3-N-(3-hydroxytetradecanoyl)-glucose-2,3-diamine -> Acyl carrier protein + H+ + UDP-2,3-bis(3-hydroxytetradecanoyl)glucosediamine | cytosol | - | WP_022853270.1 | -
Lipid A disaccaride synthase (glucosediaminyl) | 2,3-Bis(3-hydroxytetradecanoyl)-beta-D-glucosediamine 1-phosphate + UDP-2,3-bis(3-hydroxytetradecanoyl)glucosediamine -> H+ + UDP + Lipid A Disaccharide (glucosediaminyl) | cytosol | - | WP_084677650.1 | -
Tetraacyldisaccharide 4'kinase (glucosediaminyl) | ATP + Lipid A Disaccharide (glucosediaminyl) -> ADP + H+ + 2,3,2'3'-Tetrakis(beta-hydroxymyristoyl)-D-glucosaminyl-1,6-beta-D-glucosediaminyl 1,4'-bisphosphate | cytosol | - | WP_022853431.1 | -
3-deoxy-D-manno-octulosonic acid transferase (glucosediaminyl) | CMP-3-deoxy-D-manno-octulosonate + 2,3,2'3'-Tetrakis(beta-hydroxymyristoyl)-D-glucosaminyl-1,6-beta-D-glucosediaminyl 1,4'-bisphosphate -> CMP + H+ + KDO-lipid IV(A) (glucosediaminyl) | cytosol | - | WP_022853356.1 | -
3-deoxy-D-manno-octulosonic acid transferase (glucosediaminyl) | CMP-3-deoxy-D-manno-octulosonate + KDO-lipid IV(A) (glucosediaminyl) -> CMP + H+ + KDO(2)-lipid IV(A) (glucosediaminyl) | cytosol | - | WP_022853356.1 | -
Endotoxin Synthesis (lauroyl transferase) (glucosediaminyl) | Dodecanoyl-ACP (n-C12:0ACP) + KDO(2)-lipid IV(A) (glucosediaminyl) -> Acyl carrier protein + KDO(2)-lipid IV(A) with laurate (glucosediaminyl) | cytosol | - | - | -
Endotoxin Synthesis (myristoyl transferase) (glucosediaminyl) | Myristoyl-ACP (n-C14:0ACP) + KDO(2)-lipid IV(A) with laurate (glucosediaminyl) -> Acyl carrier protein + KDO(2)-lipid (A) (glucosediaminyl) | cytosol | - | - | -
Heptosyltransferase I (LPS core synthesis) (glucosediaminyl) | ADP-L-glycero-D-manno-heptose + KDO(2)-lipid (A) (glucosediaminyl) -> ADP + H+ + Heptosyl-kdo2-lipidA (glucosediaminyl) | cytosol | - | WP_022853982.1 | -
Heptosyltransferase II (LPS core synthesis) (glucosediaminyl) | ADP-L-glycero-D-manno-heptose + Heptosyl-kdo2-lipidA (glucosediaminyl) -> ADP + H+ + Heptosyl-heptosyl-kdo2-lipidA (glucosediaminyl) | cytosol | - | WP_022853980.1 | -
Glucosyltransferase (LPS core synthesis) (glucosediamine) (glucosyl-(1->4Hep1)-heptosyl-(1->3)-heptosyl-(1->5)-kdo2-lipidA) | UDPglucose + Heptosyl-heptosyl-kdo2-lipidA (glucosediaminyl) -> H+ + UDP + Glucosyl-heptosyl-heptosyl-kdo2-lipidA (glucosediamine) | cytosol | - | WP_022852610.1 | -
Heptosyltransferase (LPS core synthesis) (glucosediamine) (heptosyl-(1->3Hep2)-glucosyl-(1->4Hep1)-heptosyl-(1->3)-heptosyl-(1->5)-kdo2-lipidA) | ADP-L-glycero-D-manno-heptose + Glucosyl-heptosyl-heptosyl-kdo2-lipidA (glucosediamine) -> ADP + H+ + Heptosyl-glucosyl-heptosyl-heptosyl-kdo2-lipidA (glucosediamine) | cytosol | - | WP_084677664.1 | -
Geobacter metallireucens modelified lipid A transport via ABC system (periplasm) | ATP [cytosol] + H2O [cytosol] + Heptosyl-glucosyl-heptosyl-heptosyl-kdo2-lipidA (glucosediamine) [cytosol] -> ADP [cytosol] + H+ [cytosol] + Phosphate [cytosol] + Heptosyl-glucosyl-heptosyl-heptosyl-kdo2-lipidA (glucosediamine) [periplasm] | several | - | WP_022852611.1 | -
4-amino-4-deoxy-L-arabinotransferase (LPS lipid A modification, periplasmic face of membrane)) | Undecaprenyl phosphate-4-amino-4-deoxy-L-arabinose + Heptosyl-glucosyl-heptosyl-heptosyl-kdo2-lipidA (glucosediamine) -> Undecaprenyl phosphate + 4-Amino-4-deoxy-L-arabinose modified core oligosaccharide lipid A (G. metallireducens, variant 2) | periplasm | - | - | -
G. metallireducens core lipid A transport via ABC system (periplasm to extracellular) | ATP [cytosol] + H2O [cytosol] + 4-Amino-4-deoxy-L-arabinose modified core oligosaccharide lipid A (G. metallireducens, variant 2) [periplasm] -> ADP [cytosol] + H+ [cytosol] + Phosphate [cytosol] + 4-Amino-4-deoxy-L-arabinose modified core oligosaccharide lipid A (G. metallireducens, variant 2) [extracellular space] | several | - | - | -
Undecaprenyl phosphate transport (cytoplasm to periplasm) | Undecaprenyl phosphate [periplasm] -> Undecaprenyl phosphate [cytosol] | several | - | - | -
Galactosyltransferase LPS O antigen biosynthesis | Undecaprenyl phosphate + UDPgalactose -> UMP + Undecaprenyl-diphosphate-galactose | cytosol | - | - | -
Rhamnosyl transferase LPS O antigen biosynthesis | DTDP-L-rhamnose + Undecaprenyl-diphosphate-galactose -> DTDP + H+ + Undecaprenyl-diphosphate-galactose-rhamnose | cytosol | - | - | -
Mannosyl transferase LPS O antigen biosynthesis | GDP-D-mannose + Undecaprenyl-diphosphate-galactose-rhamnose -> GDP + H+ + Undecaprenyl-diphosphate-galactose-rhamnose-mannose | cytosol | - | - | -
Abequosyl transferase LPS O antigen biosynthesis | Undecaprenyl-diphosphate-galactose-rhamnose-mannose + CDP-abequose -> CDP + H+ + Undecaprenyl diphosphate galactose-rhamnose-mannose-abequose | cytosol | - | - | -
UDP-N-2,N-3-di-(3-hydroxyacyl)glucosediamine pyrophosphatase | H2O + UDP-2,3-bis(3-hydroxytetradecanoyl)glucosediamine -> 2 H+ + UMP + 2,3-Bis(3-hydroxytetradecanoyl)-beta-D-glucosediamine 1-phosphate | cytosol | - | - | -
UDP-3-O-acetylglucosamine deacetylase | H2O + UDP-3-O-(3-hydroxytetradecanoyl)-N-acetylglucosamine -> Acetate + UDP-3-O-(3-hydroxytetradecanoyl)-D-glucosamine | cytosol | 3.5.1.108 | WP_022853169.1 | -
UDP-3-O-(3-hydroxymyristoyl)glucosamine acyltransferase | (R)-3-Hydroxytetradecanoyl-[acyl-carrier protein] + UDP-3-O-(3-hydroxytetradecanoyl)-D-glucosamine -> Acyl carrier protein + H+ + UDP-2,3-bis(3-hydroxytetradecanoyl)glucosamine | cytosol | 2.3.1.191 | WP_022853270.1 | -
Lipid A disaccaride synthase | 2,3-Bis(3-hydroxytetradecanoyl)-beta-D-glucosaminyl 1-phosphate + UDP-2,3-bis(3-hydroxytetradecanoyl)glucosamine -> H+ + Lipid A Disaccharide + UDP | cytosol | 2.4.1.182 | WP_084677650.1 | -
Tetraacyldisaccharide 4'kinase | ATP + Lipid A Disaccharide -> ADP + H+ + 2,3,2'3'-Tetrakis(beta-hydroxymyristoyl)-D-glucosaminyl-1,6-beta-D-glucosamine 1,4'-bisphosphate | cytosol | 2.7.1.130 | WP_022853431.1 | -
UDP-sugar hydrolase | H2O + UDP-2,3-bis(3-hydroxytetradecanoyl)glucosamine -> 2 H+ + 2,3-Bis(3-hydroxytetradecanoyl)-beta-D-glucosaminyl 1-phosphate + UMP | cytosol | 3.6.1.54 | - | -
Endotoxin Synthesis (myristoyl transferase) | KDO(2)-lipid IV(A) with laurate + Myristoyl-ACP (n-C14:0ACP) -> Acyl carrier protein + KDO(2)-lipid (A) | cytosol | 2.3.1.243 | - | -
Heptosyltransferase I (LPS core synthesis) | ADP-L-glycero-D-manno-heptose + KDO(2)-lipid (A) -> ADP + H+ + Heptosyl-kdo2-lipidA | cytosol | 2.4 | WP_022853982.1 | -
Heptosyltransferase II (LPS core synthesis) | ADP-L-glycero-D-manno-heptose + Heptosyl-kdo2-lipidA -> ADP + H+ + Heptosyl-heptosyl-kdo2-lipidA | cytosol | 2 | WP_022853980.1 | -
Glucosyltransferase (LPS core synthesis) (glucosyl-(1->4Hep1)-heptosyl-(1->3)-heptosyl-(1->5)-kdo2-lipidA) | Heptosyl-heptosyl-kdo2-lipidA + UDPglucose -> H+ + UDP + Glucosyl-heptosyl-heptosyl-kdo2-lipidA | cytosol | - | WP_022852610.1 | -
Heptosyltransferase (LPS core synthesis) (heptosyl-(1->3Hep2)-glucosyl-(1->4Hep1)-heptosyl-(1->3)-heptosyl-(1->5)-kdo2-lipidA) | ADP-L-glycero-D-manno-heptose + Glucosyl-heptosyl-heptosyl-kdo2-lipidA -> ADP + H+ + Heptosyl-glucosyl-heptosyl-heptosyl-kdo2-lipidA | cytosol | - | WP_084677664.1 | -
Geobacter metallireucens modelified lipid A transport via ABC system (periplasm) | ATP [cytosol] + H2O [cytosol] + Heptosyl-glucosyl-heptosyl-heptosyl-kdo2-lipidA [cytosol] -> ADP [cytosol] + H+ [cytosol] + Phosphate [cytosol] + Heptosyl-glucosyl-heptosyl-heptosyl-kdo2-lipidA [periplasm] | several | - | WP_022852611.1 | -
4-amino-4-deoxy-L-arabinotransferase (LPS lipid A modification, periplasmic face of membrane)) | Undecaprenyl phosphate-4-amino-4-deoxy-L-arabinose + Heptosyl-glucosyl-heptosyl-heptosyl-kdo2-lipidA -> Undecaprenyl phosphate + 4-Amino-4-deoxy-L-arabinose modified core oligosaccharide lipid A (G. metallireducens, variant 1) | periplasm | - | - | -
G. metallireducens core lipid A transport via ABC system (periplasm to extracellular) | ATP [cytosol] + H2O [cytosol] + 4-Amino-4-deoxy-L-arabinose modified core oligosaccharide lipid A (G. metallireducens, variant 1) [periplasm] -> ADP [cytosol] + H+ [cytosol] + Phosphate [cytosol] + 4-Amino-4-deoxy-L-arabinose modified core oligosaccharide lipid A (G. metallireducens, variant 1) [extracellular space] | several | - | - | -
Lipid A transport via ABC system (periplasm) | ATP [cytosol] + H2O [cytosol] + KDO(2)-lipid (A) [cytosol] -> ADP [cytosol] + H+ [cytosol] + Phosphate [cytosol] + KDO(2)-lipid (A) [periplasm] | several | - | WP_022852611.1 or WP_033396472.1 | -
Lipid A transport via vector (periplasm to extracellular) | KDO(2)-lipid (A) [periplasm] -> KDO(2)-lipid (A) [extracellular space] | several | - | - | -
Sedoheptulose 7-phosphate isomerase | Sedoheptulose 7-phosphate -> D-Glycero-D-manno-heptose 7-phosphate | cytosol | 5.3.1.28 | WP_022853824.1 | -
D-glycero-D-manno-heptose 7-phosphate kinase | ATP + D-Glycero-D-manno-heptose 7-phosphate -> ADP + D-Glycero-D-manno-heptose 1,7-bisphosphate + H+ | cytosol | - | WP_022854408.1 | -
D-glycero-D-manno-heptose 1,7-bisphosphate phosphatase | D-Glycero-D-manno-heptose 1,7-bisphosphate + H2O -> D-Glycero-D-manno-heptose 1-phosphate + Phosphate | cytosol | - | WP_022853981.1 | -
D-glycero-D-manno-hepose 1-phosphate adenyltransferase | ATP + D-Glycero-D-manno-heptose 1-phosphate + H+ -> ADP-D-glycero-D-manno-heptose + Diphosphate | cytosol | 2.7.7.70 | WP_022854408.1 | -
ADP-D-glycero-D-manno-heptose epimerase | ADP-D-glycero-D-manno-heptose -> ADP-L-glycero-D-manno-heptose | cytosol | 5.1.3.20 | - | -
UDP-N-acetylglucosamine 3-dehydrogenase, NAD-dependent | NAD+ + UDP-N-acetyl-D-glucosamine <-> H+ + NADH + UDP-2-acetamido-2-deoxy-alpha-D-ribo-hexopyranos-3-ulose | cytosol | - | WP_022853266.1 | -
UDP-2-acetamido-2-deoxy-alpha-D-ribo-hexopyranos-3-ulose 3-aminotransferase | L-Glutamate + UDP-2-acetamido-2-deoxy-alpha-D-ribo-hexopyranos-3-ulose <-> 2-Oxoglutarate + UDP-2-N-acetylglucose-2,3-diamine | cytosol | - | WP_028845822.1 | -
UDP-4''-ketopentose:UDP-4-amino-4-deoxy-L-arabinose aminotransferase | L-Glutamate + UDP-4-keto-pyranose <-> 2-Oxoglutarate + Uridine 5''-diphospho-{beta}-4-deoxy-4-amino-L-arabinose | cytosol | 2.6.1.87 | - | -
UDP-glucuronate C-4'' decarboxylase | NAD+ + UDP-D-glucuronate -> CO2 + NADH + UDP-4-keto-pyranose | cytosol | 1.1.1.305 | - | -
Transport (cytoplasm to periplasm) | Undecaprenyl phosphate-4-amino-4-deoxy-L-arabinose [cytosol] -> Undecaprenyl phosphate-4-amino-4-deoxy-L-arabinose [periplasm] | several | - | - | -

Subsystem: Lipopolysaccharide Biosynthesis / Recycling